MapMan bin: Protein translocation > chloroplast > thylakoid membrane SRP insertion system > STIC2 stromal sorting factor
Species: Cyanidioschyzon merolae
Database: MapMan bin assignment (Mercator4 X4, Ensembl Plants 39)
Identifier: 23.1.7.5
Parent bin: Protein translocation > chloroplast > thylakoid membrane SRP insertion system

Genes assigned to this bin (1):
- CYME_CMO183C (hypothetical protein)
